Organism: Corynebacterium riegelii. Proteins placed by automatic annotation (unreviewed entries).

Sub-pathway: glycine from L-serine
Step 1 of 1: glycine hydroxymethyltransferase (EC 2.1.2.1). Genes: glyA (AK829_05545, A0A0K1RBB5)
  (6R)-5,10-methylene-5,6,7,8-tetrahydrofolate + glycine + H2O = (6S)-5,6,7,8-tetrahydrofolate + L-serine [RHEA:15481]

Pathway: glycine biosynthesis (amino-acid biosynthesis) in Corynebacterium riegelii.
